2-deoxy-D-ribose 1-phosphate degradation in Halobacillus dabanensis

Class: Carbohydrate degradation. Proteins placed by automatic annotation (unreviewed entries).

Sub-pathway: D-glyceraldehyde 3-phosphate and acetaldehyde from 2-deoxy-alpha-D-ribose 1-phosphate
Step 2 of 2: deoxyribose-phosphate aldolase (EC 4.1.2.4). Genes: deoC (SAMN04487936_101272, A0A1I3PDS7)
  2-deoxy-D-ribose 5-phosphate = D-glyceraldehyde 3-phosphate + acetaldehyde [RHEA:12821]
